Protein modification > glycosylation > N-linked glycosylation > complex N-glycan maturation > class-II glucosidase II heterodimer > subunit beta
Asparagus officinalis, MapMan bin assignment (PLAZA 5.0)

Identifier: 18.1.1.6.2.2
Parent bin: Protein modification > glycosylation > N-linked glycosylation > complex N-glycan maturation > class-II glucosidase II heterodimer

Genes assigned to this bin (1):
- evm.TU.AsparagusV1_07.835.V1.1
